Organism: Oryza meyeriana var. granulata. Proteins placed by automatic annotation (unreviewed entries).

Sub-pathway: L-valine from pyruvate
Step 1 of 4: acetolactate synthase (EC 2.2.1.6). Genes: E2562_028342 (A0A6G1FD68)
  2 pyruvate + H(+) = (2S)-2-acetolactate + CO2 [RHEA:25249]
Step 2 of 4: ketol-acid reductoisomerase (NADP(+)) (EC 1.1.1.86); ketol-acid reductoisomerase [NAD(P)(+)] (EC 1.1.1.383). Genes: E2562_036149 (A0A6G1E7A3), E2562_029231 (A0A6G1EQY8)
  (2R)-2,3-dihydroxy-3-methylbutanoate + NADP(+) = (2S)-2-acetolactate + NADPH + H(+) [RHEA:22068]
  (2R,3R)-2,3-dihydroxy-3-methylpentanoate + NADP(+) = (S)-2-ethyl-2-hydroxy-3-oxobutanoate + NADPH + H(+) [RHEA:13493]
Step 3 of 4: dihydroxy-acid dehydratase (EC 4.2.1.9). Genes: E2562_007251 (A0A6G1CFM2)
  (2R,3R)-2,3-dihydroxy-3-methylpentanoate = (S)-3-methyl-2-oxopentanoate + H2O [RHEA:27694]
  (2R)-2,3-dihydroxy-3-methylbutanoate = 3-methyl-2-oxobutanoate + H2O [RHEA:24809]

Not placed at a step:
Other members. Genes: E2562_008620 (A0A6G1C3T3), E2562_008616 (A0A6G1C4B2), E2562_018823 (A0A6G1F9Q8)

Pathway: L-valine biosynthesis (amino-acid biosynthesis) in Oryza meyeriana var. granulata.
